Lipoprotein biosynthesis (N-acyl transfer) in Microbacterium ginsengiterrae

Class: Protein modification. Proteins placed by automatic annotation (unreviewed entries).

Member: apolipoprotein N-acyltransferase (EC 2.3.1.269). Genes: lnt (HD600_002582, A0A7W9FCD1)
  N-terminal S-1,2-diacyl-sn-glyceryl-L-cysteinyl-[lipoprotein] + a glycerophospholipid = N-acyl-S-1,2-diacyl-sn-glyceryl-L-cysteinyl-[lipoprotein] + a 2-acyl-sn-glycero-3-phospholipid + H(+) [RHEA:48228]
